Lipoprotein biosynthesis (N-acyl transfer) in Marinobacter daqiaonensis

Class: Protein modification. Proteins placed by automatic annotation (unreviewed entries).

Member: apolipoprotein N-acyltransferase (EC 2.3.1.269). Genes: lnt (SAMN05216203_1108, A0A1I6HCI1), lnt (SAMN05216203_3366, A0A1I6JVU2)
  N-terminal S-1,2-diacyl-sn-glyceryl-L-cysteinyl-[lipoprotein] + a glycerophospholipid = N-acyl-S-1,2-diacyl-sn-glyceryl-L-cysteinyl-[lipoprotein] + a 2-acyl-sn-glycero-3-phospholipid + H(+) [RHEA:48228]
